Aminoacyl-tRNA biosynthesis in unclassified Roseburia (metagenomic species pangenome msp_0885)
Subsystem of Gut microbiome atlas model msp_0885, a genome-scale metabolic model of unclassified Roseburia (metagenomic species pangenome msp_0885). It holds 17 reactions.
The model file names no subsystems; reactions are grouped by the subsystem or pathway that their identifiers have in BiGG, VMH, KEGG or MetaCyc, so a group may be only a fragment of its pathway.

reaction | equation | compartment | EC | gene rule | PMID
rxn06280: L-Tyrosine:tRNA(Tyr) ligase (AMP-forming) | ATP + H+ + L-Tyrosine + tRNA(Tyr) -> PPi + AMP + L-Tyrosyl-tRNA(Tyr) | cytosol | 6.1.1.1 | - | -
rxn06300: L-Alanine:tRNA(Ala) ligase (AMP-forming) | ATP + L-Alanine + H+ + tRNA(Ala) -> PPi + AMP + L-Alanyl-tRNA | cytosol | 6.1.1.7 | - | -
rxn06432: L-Arginine:tRNA(Arg) ligase (AMP-forming) | ATP + L-Arginine + H+ + tRNA(Arg) -> PPi + AMP + L-Arginyl-tRNA | cytosol | 6.1.1.19 | - | -
rxn06434: L-Asparagine:tRNA(Asn) ligase (AMP-forming) | ATP + H+ + L-Asparagine + tRNA(Asn) -> PPi + AMP + Asn-tRNA(Asn) | cytosol | 6.1.1.22 | - | -
rxn06435: L-Cysteine:tRNA(Cys) ligase (AMP-forming) | ATP + H+ + L-Cysteine + tRNA(Cys) -> PPi + AMP + L-Cysteinyl-tRNA(Cys) | cytosol | 6.1.1.16 | - | -
rxn06437: L-Glutamine:tRNA(Gln) ligase (AMP-forming) | ATP + L-Glutamine + H+ + tRNA(Gln) -> PPi + AMP + Gln-tRNA(Gln) | cytosol | 6.1.1.18 | - | -
rxn06438: Glycine:tRNA(Gly) ligase (AMP-forming) | ATP + Glycine + H+ + tRNA(Gly) -> PPi + AMP + Glycyl-tRNA(Gly) | cytosol | 6.1.1.14 | - | -
rxn06439: L-Histidine:tRNA(His) ligase (AMP-forming) | ATP + H+ + L-Histidine + tRNA(His) -> PPi + AMP + L-Histidyl-tRNA(His) | cytosol | 6.1.1.21 | - | -
rxn06440: L-Isoleucine:tRNA(Ile) ligase (AMP-forming) | ATP + H+ + L-Isoleucine + tRNA(Ile) -> PPi + AMP + L-Isoleucyl-tRNA(Ile) | cytosol | 6.1.1.5 | - | -
rxn06441: L-Leucine:tRNA(Leu) ligase (AMP-forming) | ATP + H+ + L-Leucine + tRNA(Leu) -> PPi + AMP + L-Leucyl-tRNA | cytosol | 6.1.1.4 | - | -
rxn06443: L-Methionine:tRNAMet ligase (AMP-forming) | ATP + L-Methionine + H+ + tRNA(Met) -> PPi + AMP + L-Methionyl-tRNA | cytosol | 6.1.1.10 | - | -
rxn06444: L-Phenylalanine:tRNA(Ala) ligase (AMP-forming) | ATP + L-Phenylalanine + H+ + tRNA(Phe) -> PPi + AMP + L-Phenylalanyl-tRNA(Phe) | cytosol | 6.1.1.20 | - | -
rxn06445: L-Proline:tRNA(Pro) ligase (AMP-forming) | ATP + H+ + L-Proline + tRNA(Pro) -> PPi + AMP + L-Prolyl-tRNA(Pro) | cytosol | 6.1.1.15 | - | -
rxn06446: L-Serine:tRNA(Ser) ligase (AMP-forming) | ATP + L-Serine + tRNA(Ser) -> PPi + AMP + L-Seryl-tRNA(Ser) | cytosol | 6.1.1.11 | - | -
rxn06447: L-Threonine:tRNA(Thr) ligase (AMP-forming) | ATP + L-Threonine + tRNA(Thr) -> PPi + AMP + L-Threonyl-tRNA(Thr) | cytosol | 6.1.1.3 | - | -
rxn06449: L-Valine:tRNAVal ligase (AMP-forming) | ATP + H+ + L-Valine + tRNA(Val) -> PPi + AMP + L-Valyl-tRNA(Val) | cytosol | 6.1.1.9 | - | -
rxn06936: L-Aspartate:tRNA(Asp) ligase (AMP-forming) | ATP + L-Aspartate + H+ + tRNA(Asp) -> PPi + AMP + L-Aspartyl-tRNA(Asp) | cytosol | 6.1.1.12, 6.1.1.23 | - | -